One subsystem of EMBL GEMs Liberibacter crescens BT 1, a genome-scale metabolic model of Liberibacter crescens BT 1: 9 reactions and 8 genes.
The model file names no subsystems; reactions are grouped by the subsystem or pathway that their identifiers have in BiGG, VMH, KEGG or MetaCyc, so a group may be only a fragment of its pathway.

reaction | equation | compartment | EC | gene rule | PMID
Oxoglutarate dehydrogenase (dihydrolipoamide S-succinyltransferase) | CoA + S Succinyldihydrolipoamide -> Succinyl-CoA + Dihydrolipoamide | cytosol | 2.3.1.61 | WP_015273160.1 | -
Succinyl-CoA synthetase (ADP-forming) | ATP + CoA + Succinate <-> ADP + Phosphate + Succinyl-CoA | cytosol | 6.2.1.5 | WP_015273162.1 and WP_015273163.1 | -
Fumarase | Fumarate + H2O <-> L-Malate | cytosol | 4.2.1.2 | WP_015272872.1 | -
Malate dehydrogenase | L-Malate + NAD+ <-> H+ + NADH + Oxaloacetate | cytosol | 1.1.1.37 | WP_015273164.1 | -
Citrate synthase | Acetyl-CoA + H2O + Oxaloacetate -> Citrate + CoA + H+ | cytosol | 2.3.3.3 | WP_015273512.1 | -
Aconitase | Citrate <-> Isocitrate | cytosol | 4.2.1.3 | WP_015272540.1 | -
Aconitase (half-reaction B, Isocitrate hydro-lyase) | Cis-Aconitate + H2O <-> Isocitrate | cytosol | 4.2.1.3 | WP_015272540.1 | -
Isocitrate dehydrogenase (NADP) | Isocitrate + NADP+ <-> 2-Oxoglutarate + CO2 + NADPH | cytosol | 1.1.1.42 | WP_015272883.1 | -
Aconitase (half-reaction A, Citrate hydro-lyase) | Citrate <-> Cis-Aconitate + H2O | cytosol | 4.2.1.3 | WP_015272540.1 | -

Subsystem: Citric Acid Cycle